FAD biosynthesis in Polaribacter aquimarinus

Class: Cofactor biosynthesis. Proteins placed by automatic annotation (unreviewed entries).

Sub-pathway: FAD from FMN
Step 1 of 1: FAD synthase (EC 2.7.7.2); riboflavin kinase (EC 2.7.1.26). Genes: DIS07_05290 (A0A2U2JBZ1)
  FMN + ATP + H(+) = FAD + diphosphate [RHEA:17237]
  riboflavin + ATP = FMN + ADP + H(+) [RHEA:14357]
